# Cell cycle organisation > DNA replication > elongation > DNA polymerase alpha complex

Organism: Oryza sativa Kitaake
Source: MapMan bin assignment (PLAZA 5.0)

Cell cycle organisation > DNA replication > elongation > DNA polymerase alpha complex > catalytic component POLA1 (1):
OsKitaake01g413100

Cell cycle organisation > DNA replication > elongation > DNA polymerase alpha complex > replication fork tethering component POLA2 (1):
- OsKitaake12g081600

Cell cycle organisation > DNA replication > elongation > DNA polymerase alpha complex > primase component POLA3 (1):
- OsKitaake07g110100

Cell cycle organisation > DNA replication > elongation > DNA polymerase alpha complex > primase component POLA4 (1):
- OsKitaake05g131100

Identifier: 13.2.3.1
Parent bin: Cell cycle organisation > DNA replication > elongation
Child terms with annotated genes: Cell cycle organisation > DNA replication > elongation > DNA polymerase alpha complex > catalytic component POLA1 (1); Cell cycle organisation > DNA replication > elongation > DNA polymerase alpha complex > replication fork tethering component POLA2 (1); Cell cycle organisation > DNA replication > elongation > DNA polymerase alpha complex > primase component POLA3 (1); Cell cycle organisation > DNA replication > elongation > DNA polymerase alpha complex > primase component POLA4 (1)
